Pathway: Biosynthesis of unsaturated fatty acids - Pseudomonas defluvii
KEGG pathway pdeu01040
Organism: Pseudomonas defluvii (Prokaryotes > Bacteria > other Gammaproteobacteria > Pseudomonas)
The steps and any description are KEGG's general ones. This genome's genes are matched to them by orthology.
Only part of this genome's gene assignments is listed here.
Class: Metabolism > Lipid metabolism

Reactions:
  Palmitoyl-CoA => Hexadecanoic acid. Palmitoyl-CoA + H2O <=> CoA + Hexadecanoic acid (R01274, EC 3.1.2.20). Catalysed by acyl-CoA thioesterase II: tesB (QEP73_01800).
